A KEGG organism pathway
Organism: Plasmodium brasilianum (Eukaryotes > Protists > Alveolates > Apicomplexans)
The steps and any description are KEGG's general ones. This genome's genes are matched to them by orthology.

## Genes
  MKS88_002135 (92370223): protein kinase A [K04345; EC 2.7.11.11]

Name of this pathway: Neuroactive ligand signaling - Plasmodium brasilianum
KEGG pathway pbrs04082
Class: Environmental Information Processing > Signaling molecules and interaction
